# Predicted complex DNAJC21-MRPS16-MRPS18B-MRPS28
Organism: Homo sapiens
Complex Portal accession: CPX-16989

Components:
DNAJC21 (DnaJ homolog subfamily C member 21, UniProt Q5F1R6)
MRPS28 (Small ribosomal subunit protein bS1m, UniProt Q9Y2Q9)
MRPS16 (Small ribosomal subunit protein bS16m, UniProt Q9Y3D3)
MRPS18B (Small ribosomal subunit protein mS40, UniProt Q9Y676)

hu.MAP: huMAP3_04135.1
Evidence: machine learning method evidence used in automatic assertion (ECO:0008004)